N-acetylneuraminate degradation in Flexivirga caeni

Class: Amino-sugar metabolism. Proteins placed by automatic annotation (unreviewed entries).

Sub-pathway: D-fructose 6-phosphate from N-acetylneuraminate
Step 5 of 5: glucosamine-6-phosphate deaminase (EC 3.5.99.6). Genes: nagB (EFY87_07005, A0A3M9MCN6)
  alpha-D-glucosamine 6-phosphate + H2O = beta-D-fructose 6-phosphate + NH4(+) [RHEA:12172]
